2-deoxy-D-ribose 1-phosphate degradation in Haloarcula mannanilytica

Class: Carbohydrate degradation. Proteins placed by automatic annotation (unreviewed entries).

Sub-pathway: D-glyceraldehyde 3-phosphate and acetaldehyde from 2-deoxy-alpha-D-ribose 1-phosphate
Step 2 of 2: deoxyribose-phosphate aldolase (EC 4.1.2.4). Genes: deoC (Harman_09850, A0A4C2EIB6)
  2-deoxy-D-ribose 5-phosphate = D-glyceraldehyde 3-phosphate + acetaldehyde [RHEA:12821]
